AGORA2 Haemophilus paraphrohaemolyticus CCUG 3718: Peptide metabolism
Organism: Haemophilus paraphrohaemolyticus CCUG 3718
18 reactions and 5 genes.
Reactions are grouped by the subsystem they have in other AGORA2 strains.

reaction | equation | compartment | EC | gene rule | PMID
ALAASP1c: Hydrolysis of L-alanyl-L-aspartate | L-alanyl-L-aspartate + Water ⇌ L-alanine + L-aspartate | cytoplasm | 3.4.11.23 | B0184_RS02890 or B0184_RS10060 or B0184_RS07420 or B0184_RS05805 or B0184_RS06280 | -
ALAGLN1c: Hydrolysis of L-alanyl-L-glutamine | L-alanyl-L-glutamine + Water ⇌ L-alanine + L-glutamine | cytoplasm | 3.4.11.23 | B0184_RS02890 or B0184_RS10060 or B0184_RS07420 or B0184_RS05805 or B0184_RS06280 | -
ALAGLU1c: Hydrolysis of L-alanyl-L-glutamate | L-alanyl-L-glutamate + Water ⇌ L-alanine + L-glutamate | cytoplasm | 3.4.11.23 | B0184_RS02890 or B0184_RS10060 or B0184_RS07420 or B0184_RS05805 or B0184_RS06280 | -
ALAGLY1c: Hydrolysis of L-alanylglycine | L-alanylglycine + Water ⇌ L-alanine + Glycine | cytoplasm | 3.4.11.23 | B0184_RS02890 or B0184_RS10060 or B0184_RS07420 or B0184_RS05805 or B0184_RS06280 | -
ALAHIS1c: Hydrolysis of L-alanyl-L-histidine | L-alanyl-L-histidine + Water ⇌ L-alanine + L-histidine | cytoplasm | 3.4.11.23 | B0184_RS02890 or B0184_RS10060 or B0184_RS07420 or B0184_RS05805 or B0184_RS06280 | -
ALALEU1c: Hydrolysis of L-alanyl-L-leucine | L-alanyl-L-leucine + Water ⇌ L-alanine + L-leucine | cytoplasm | 3.4.11.23 | B0184_RS02890 or B0184_RS10060 or B0184_RS07420 or B0184_RS05805 or B0184_RS06280 | -
ALATHR1c: Hydrolysis of L-alanyl-L-threonine | L-alanyl-L-threonine + Water ⇌ L-alanine + L-threonine | cytoplasm | 3.4.11.23 | B0184_RS02890 or B0184_RS10060 or B0184_RS07420 or B0184_RS05805 or B0184_RS06280 | -
METALA1c: Hydrolysis of L-methionyl-L-alanine | Water + L-methionyl-L-alanine ⇌ L-alanine + L-methionine | cytoplasm | 3.4.11.23 | B0184_RS02890 or B0184_RS10060 or B0184_RS07420 or B0184_RS05805 or B0184_RS06280 | -
GLYMET1c: Hydrolysis of Glycyl-L-methionine | Glycyl-L-methionine + Water ⇌ Glycine + L-methionine | cytoplasm | 3.4.11.23 | B0184_RS02890 or B0184_RS10060 or B0184_RS07420 or B0184_RS05805 or B0184_RS06280 | -
GLYASN1c: Hydrolysis of Glycyl-L-asparagine | Glycyl-L-asparagine + Water ⇌ L-asparagine + Glycine | cytoplasm | 3.4.11.23 | B0184_RS02890 or B0184_RS10060 or B0184_RS07420 or B0184_RS05805 or B0184_RS06280 | -
GLYASP1c: Hydrolysis of Glycyl-L-aspartate | Glycyl-L-aspartate + Water ⇌ L-aspartate + Glycine | cytoplasm | 3.4.11.23 | B0184_RS02890 or B0184_RS10060 or B0184_RS07420 or B0184_RS05805 or B0184_RS06280 | -
GLYGLN1c: Hydrolysis of Glycyl-L-glutamine | Glycyl-L-glutamine + Water ⇌ L-glutamine + Glycine | cytoplasm | 3.4.11.23 | B0184_RS02890 or B0184_RS10060 or B0184_RS07420 or B0184_RS05805 or B0184_RS06280 | -
GLYGLU1c: Hydrolysis of Glycyl-L-glutamate | Glycyl-L-glutamate + Water ⇌ L-glutamate + Glycine | cytoplasm | 3.4.11.23 | B0184_RS02890 or B0184_RS10060 or B0184_RS07420 or B0184_RS05805 or B0184_RS06280 | -
GLYLEUHYDROc: Hydrolysis of Glycylleucine | Glycylleucine + Water ⇌ Glycine + L-leucine | cytoplasm | 3.4.11.2 | B0184_RS02890 or B0184_RS10060 or B0184_RS07420 or B0184_RS05805 or B0184_RS06280 | -
GLYPHEHYc: Hydrolysis of Glycylphenylalanine | Glycylphenylalanine + Water ⇌ Glycine + L-phenylalanine | cytoplasm | 3.4.11.2 | B0184_RS02890 or B0184_RS10060 or B0184_RS07420 or B0184_RS05805 or B0184_RS06280 | -
GLYPROPRO1c: Hydrolysis of Prolylglycine | Glycylproline + Water ⇌ Glycine + L-proline | cytoplasm | 3.4.13.18 | B0184_RS02890 or B0184_RS10060 or B0184_RS07420 or B0184_RS05805 or B0184_RS06280 | -
GLYTYR1c: Hydrolysis of Glycyl-L-tyrosine | Glycyl-L-tyrosine + Water ⇌ Glycine + L-tyrosine | cytoplasm | 3.4.11.23 | B0184_RS02890 or B0184_RS10060 or B0184_RS07420 or B0184_RS05805 or B0184_RS06280 | -
AMPTASEGC: Gly-Cys aminopeptidase | Gly-Cys + Water → L-cysteine + Glycine | cytoplasm | - | B0184_RS02890 or B0184_RS10060 or B0184_RS07420 or B0184_RS05805 or B0184_RS06280 | -